assimilatory sulfate reduction III in Roseitalea porphyridii
Subsystem of Roseitalea-porphyridii (paromita98/RECONSTRUCTION-OF-GENOME-SCALE-METABOLIC-MODEL), a genome-scale metabolic model of Roseitalea porphyridii. It holds 5 reactions and 2 genes.

1. ATP:sulfate adenylyltransferase (rxn00379_c0), EC 2.7.7.4
   ATP + Sulfate ⇌ PPi + APS  (cytosol)
   Genes: NZ_CP036532_1_1078015_1078902 and NZ_CP036532_1_1078905_1080290

2. AMP,sulfite:thioredoxin-disulfide oxidoreductase(adenosine-5'-phosphosulfate-forming) (rxn05256_c0), EC 1.8.4.10
   APS + trdrd → H+ + AMP + Sulfite + trdox  (cytosol)

3. hydrogen-sulfide:NADP+ oxidoreductase (rxn00623_c0), EC 1.8.1.2
   3 H+ + 3 NADPH + Sulfite → 3 H2O + 3 NADP + H2S  (cytosol)

4. Hydrogen selenide:NADP+ oxidoreductase (rxn02570_c0), EC 1.8.1.2
   3 H2O + 4 NADP + Selenide ⇌ 2 H+ + 4 NADPH + Selenite  (cytosol)

5. ATP:selenate adenylyltransferase (rxn03373_c0), EC 2.7.7.4
   ATP + Selenate → PPi + H+ + Adenylylselenate  (cytosol)
   Genes: NZ_CP036532_1_1078015_1078902 and NZ_CP036532_1_1078905_1080290

Genes: NZ_CP036532_1_1078015_1078902, NZ_CP036532_1_1078905_1080290